Riboflavin biosynthesis in Psychrobacillus psychrotolerans

Class: Cofactor biosynthesis. Proteins placed by automatic annotation (unreviewed entries).

Sub-pathway: 2-hydroxy-3-oxobutyl phosphate from D-ribulose 5-phosphate
Step 1 of 1: 3,4-dihydroxy-2-butanone-4-phosphate synthase (EC 4.1.99.12). Genes: ribB (SAMN05421670_1145, A0A1I5W7T0)
  D-ribulose 5-phosphate = (2S)-2-hydroxy-3-oxobutyl phosphate + formate + H(+) [RHEA:18457]

Sub-pathway: 5-amino-6-(D-ribitylamino)uracil from GTP
Step 1 of 4: GTP cyclohydrolase II (EC 3.5.4.25). Genes: SAMN05421670_2255 (A0A1I5YU58)
  GTP + 4 H2O = 2,5-diamino-6-hydroxy-4-(5-phosphoribosylamino)-pyrimidine + formate + 2 phosphate + 3 H(+) [RHEA:23704]
Step 2 of 4: diaminohydroxyphosphoribosylaminopyrimidine deaminase (EC 3.5.4.26); 5-amino-6-(5-phosphoribosylamino)uracil reductase (EC 1.1.1.193). Genes: SAMN05421670_2256 (A0A1I5YU94)
  2,5-diamino-6-hydroxy-4-(5-phosphoribosylamino)-pyrimidine + H2O + H(+) = 5-amino-6-(5-phospho-D-ribosylamino)uracil + NH4(+) [RHEA:21868]
  5-amino-6-(5-phospho-D-ribitylamino)uracil + NADP(+) = 5-amino-6-(5-phospho-D-ribosylamino)uracil + NADPH + H(+) [RHEA:17845]

Sub-pathway: riboflavin from 2-hydroxy-3-oxobutyl phosphate and 5-amino-6-(D-ribitylamino)uracil
Step 1 of 2: 6,7-dimethyl-8-ribityllumazine synthase (EC 2.5.1.78). Genes: ribH (SAMN05421670_1144, A0A1I5W7S3)
  (2S)-2-hydroxy-3-oxobutyl phosphate + 5-amino-6-(D-ribitylamino)uracil = 6,7-dimethyl-8-(1-D-ribityl)lumazine + phosphate + 2 H2O + H(+) [RHEA:26152]
